Fatty acid biosynthesis in Calocera cornea HHB12733

Class: Lipid metabolism. Proteins placed by automatic annotation (unreviewed entries).

Member: very-long-chain (3R)-3-hydroxyacyl-CoA dehydratase (EC 4.2.1.134). Genes: CALCODRAFT_497708 (A0A165F459)
  a very-long-chain (3R)-3-hydroxyacyl-CoA = a very-long-chain (2E)-enoyl-CoA + H2O [RHEA:45812]
